Lipoate biosynthesis in Dictyoglomus thermophilum H-6-12 ATCC 35947

Genome GCF_000020965.1 (Other_Bacteria); 1 of 3 orthologous groups present.

- LipB, Lipoate-protein ligase B (COG0321; EC 2.3.1.181): DICTH_RS02855 (WP_012547180.1, 232 aa)
  octanoyl-[ACP] + L-lysyl-[protein] = N(6)-octanoyl-L-lysyl-[protein] + holo-[ACP] + H(+)
Not found in this genome: LipA (COG0320), LplA (COG0095)
